Organism: Tortispora caseinolytica NRRL Y-17796. Proteins placed by automatic annotation (unreviewed entries).

Member: phosphatidylethanolamine N-methyltransferase (EC 2.1.1.17). Genes: CANCADRAFT_130659 (A0A1E4TB26)
  a 1,2-diacyl-sn-glycero-3-phosphoethanolamine + S-adenosyl-L-methionine = a 1,2-diacyl-sn-glycero-3-phospho-N-methylethanolamine + S-adenosyl-L-homocysteine + H(+) [RHEA:11164]
Member: phosphatidyl-N-methylethanolamine N-methyltransferase (EC 2.1.1.71). Genes: CANCADRAFT_99825 (A0A1E4TEA3)
  a 1,2-diacyl-sn-glycero-3-phospho-N-methylethanolamine + S-adenosyl-L-methionine = a 1,2-diacyl-sn-glycero-3-phospho-N,N-dimethylethanolamine + S-adenosyl-L-homocysteine + H(+) [RHEA:32735]
  a 1,2-diacyl-sn-glycero-3-phospho-N,N-dimethylethanolamine + S-adenosyl-L-methionine = a 1,2-diacyl-sn-glycero-3-phosphocholine + S-adenosyl-L-homocysteine + H(+) [RHEA:32739]

Pathway: phosphatidylcholine biosynthesis (phospholipid metabolism) in Tortispora caseinolytica NRRL Y-17796.
